Organism: Cucumis sativus L.
Source: MapMan bin assignment (PLAZA 5.0)

Genes assigned to this bin (2):
- CsaV3_5G031230
- CsaV3_6G038100

MapMan bin: Amino acid metabolism > biosynthesis > glutamate family > histidine > ribose-phosphate diphosphokinase
Identifier: 4.1.1.2.1
Parent bin: Amino acid metabolism > biosynthesis > glutamate family > histidine
